Citric acid cycle in Barnesiella intestinihominis ERR2221140
Subsystem of AGORA2 Barnesiella intestinihominis ERR2221140, a genome-scale metabolic model of Barnesiella intestinihominis ERR2221140, version 2.01. It holds 11 reactions and 12 genes.

reaction | equation | compartment | EC | gene rule | PMID
CITL: Citrate Lyase | Citrate => Acetate + Oxaloacetate | cytosol | 4.1.3.6 | - | -
MDH: Malate Dehydrogenase | L-malate + Nicotinamide adenine dinucleotide <=> proton + Nicotinamide adenine dinucleotide - reduced + Oxaloacetate | cytosol | 1.1.1.299, 1.1.1.37 | ERR2221140.contigs.RAST.CDS.2680 or ERR2221140.contigs.RAST.CDS.69 | -
PPCKr: phosphoenolpyruvate carboxykinase | ATP + Oxaloacetate <=> ADP + Carbon dioxide + Phosphoenolpyruvate | cytosol | 4.1.1.49 | ERR2221140.contigs.RAST.CDS.138 | -
OOR2r: 2-oxoglutarate synthase (rev) | Carbon dioxide + Reduced ferredoxin + Succinyl-CoA <=> 2-Oxoglutarate + Coenzyme A + Oxidized ferredoxin + proton | cytosol | 1.2.7.3 | (ERR2221140.contigs.RAST.CDS.461 or ERR2221140.contigs.RAST.CDS.915) or ERR2221140.contigs.RAST.CDS.917 or (ERR2221140.contigs.RAST.CDS.462 or ERR2221140.contigs.RAST.CDS.916) or ERR2221140.contigs.RAST.CDS.914 | -
SUCD4: succinate dehyrdogenase | Flavin adenine dinucleotide reduced + Ubiquinone-8 <=> Flavin adenine dinucleotide oxidized + Ubiquinol-8 | cytosol | 1.3.99.1 | ERR2221140.contigs.RAST.CDS.1373 and ERR2221140.contigs.RAST.CDS.1372 | -
FRD2: fumarate reductase | Fumarate + Menaquinol 8 => Menaquinone 8 + Succinate | cytosol | 1.3.99.1 | ERR2221140.contigs.RAST.CDS.1372 or (ERR2221140.contigs.RAST.CDS.1372 and ERR2221140.contigs.RAST.CDS.1373) | -
SUCD1: succinate dehydrogenase | Flavin adenine dinucleotide oxidized + Succinate <=> Flavin adenine dinucleotide reduced + Fumarate | cytosol | 1.3.5.2 | ERR2221140.contigs.RAST.CDS.1372 and unknown gene and ERR2221140.contigs.RAST.CDS.1373 | -
FRD3: fumarate reductase | 2-Demethylmenaquinol 8 + Fumarate => 2-Demethylmenaquinone 8 + Succinate | cytosol | 1.3.99.1 | ERR2221140.contigs.RAST.CDS.1372 or (ERR2221140.contigs.RAST.CDS.1372 and ERR2221140.contigs.RAST.CDS.1373) | -
SUCDi: succinate dehydrogenase (irreversible) | Ubiquinone-8 + Succinate => Fumarate + Ubiquinol-8 | cytosol | 1.3.5.2 | ERR2221140.contigs.RAST.CDS.1372 or (ERR2221140.contigs.RAST.CDS.1372 and ERR2221140.contigs.RAST.CDS.1373) | -
FRD7: fumarate reductase | Fumarate + Ubiquinol-8 => Ubiquinone-8 + Succinate | cytosol | 1.3.99.1 | - | -
FUM: Fumarase | Fumarate + Water <=> L-malate | cytosol | 4.2.1.2 | ERR2221140.contigs.RAST.CDS.1055 | -

Genes: ERR2221140.contigs.RAST.CDS.1372, ERR2221140.contigs.RAST.CDS.1373, ERR2221140.contigs.RAST.CDS.1055, ERR2221140.contigs.RAST.CDS.2680, ERR2221140.contigs.RAST.CDS.69, ERR2221140.contigs.RAST.CDS.461, ERR2221140.contigs.RAST.CDS.915, ERR2221140.contigs.RAST.CDS.917, ERR2221140.contigs.RAST.CDS.462, ERR2221140.contigs.RAST.CDS.916, ERR2221140.contigs.RAST.CDS.914, ERR2221140.contigs.RAST.CDS.138